Nitrate reduction (denitrification) in Acidovorax delafieldii 2AN

Class: Nitrogen metabolism. Proteins placed by automatic annotation (unreviewed entries).

Sub-pathway: dinitrogen from nitrate
Step 4 of 4: nitrous-oxide reductase (EC 1.7.2.4). Genes: nosZ (AcdelDRAFT_2697, C5T717)
  N2 + 2 Fe(III)-[cytochrome c] + H2O = nitrous oxide + 2 Fe(II)-[cytochrome c] + 2 H(+) [RHEA:43108]
